MapMan bin: Lipid metabolism > glycerolipid biosynthesis > phosphatidylethanolamine > extramitochondrial phosphatidylserine decarboxylation pathway > phosphatidylserine decarboxylase
Species: Citrus clementina
Database: MapMan bin assignment (PLAZA 5.0)
Identifier: 5.2.4.2.1
Parent bin: Lipid metabolism > glycerolipid biosynthesis > phosphatidylethanolamine > extramitochondrial phosphatidylserine decarboxylation pathway

Genes assigned to this bin (1):
- LOC18043157 (phosphatidylserine decarboxylase proenzyme 2)
